Regulon: Prupe.1G338700 targets
Species: Prunus persica
Database: PlantRegMap
Method: promoter scan with the factor's binding motif, no further support

Genes with the motif in their promoter (1160):
Prupe.1G000300, Prupe.1G000900, Prupe.1G004000, Prupe.1G006500, Prupe.1G007600, Prupe.1G008500, Prupe.1G009400, Prupe.1G012600, Prupe.1G016900, Prupe.1G018600, Prupe.1G020000, Prupe.1G020200, Prupe.1G022300, Prupe.1G023300, Prupe.1G023600, Prupe.1G024000, Prupe.1G027800, Prupe.1G028500, Prupe.1G033200, Prupe.1G039200, Prupe.1G040600, Prupe.1G041000, Prupe.1G042300, Prupe.1G044000, Prupe.1G051300,
Prupe.1G053700, Prupe.1G054800, Prupe.1G054900, Prupe.1G058100, Prupe.1G064900, Prupe.1G065200, Prupe.1G066200, Prupe.1G071600, Prupe.1G072200, Prupe.1G075700, Prupe.1G084800, Prupe.1G085200, Prupe.1G087200, Prupe.1G089300, Prupe.1G089400, Prupe.1G091900, Prupe.1G095100, Prupe.1G095300, Prupe.1G095400, Prupe.1G102200, Prupe.1G102500, Prupe.1G104900, Prupe.1G105500, Prupe.1G106100, Prupe.1G106200,
Prupe.1G110200, Prupe.1G110500, Prupe.1G113000, Prupe.1G113300, Prupe.1G114000, Prupe.1G117900, Prupe.1G119700, Prupe.1G120400, Prupe.1G120600, Prupe.1G121400, Prupe.1G122500, Prupe.1G122600, Prupe.1G129000, Prupe.1G129100, Prupe.1G134500, Prupe.1G137100, Prupe.1G137500, Prupe.1G139700, Prupe.1G142700, Prupe.1G144800, Prupe.1G145600, Prupe.1G149400, Prupe.1G150600, Prupe.1G154500, Prupe.1G156900,
Prupe.1G162300, Prupe.1G165000, Prupe.1G165300, Prupe.1G166200, Prupe.1G167300, Prupe.1G167700, Prupe.1G168100, Prupe.1G170600, Prupe.1G171000, Prupe.1G174900, Prupe.1G177500, Prupe.1G183500, Prupe.1G185200, Prupe.1G186300, Prupe.1G187000, Prupe.1G187700, Prupe.1G189600, Prupe.1G193700, Prupe.1G194200, Prupe.1G197700, Prupe.1G201400, Prupe.1G204600, Prupe.1G207200, Prupe.1G209100, Prupe.1G209600,
Prupe.1G212000, Prupe.1G216700, Prupe.1G217200, Prupe.1G218700, Prupe.1G224400, Prupe.1G226000, Prupe.1G226400, Prupe.1G226600, Prupe.1G227700, Prupe.1G228400, Prupe.1G228800, Prupe.1G229300, Prupe.1G230600, Prupe.1G232600, Prupe.1G234100, Prupe.1G236300, Prupe.1G238700, Prupe.1G240400, Prupe.1G241000, Prupe.1G242000, Prupe.1G242300, Prupe.1G246600, Prupe.1G247600, Prupe.1G249300, Prupe.1G251200,
Prupe.1G258900, Prupe.1G260000, Prupe.1G265100, Prupe.1G269800, Prupe.1G271900, Prupe.1G272300, Prupe.1G275500, Prupe.1G277500, Prupe.1G278200, Prupe.1G278600, Prupe.1G280000, Prupe.1G280700, Prupe.1G281200, Prupe.1G281300, Prupe.1G282100, Prupe.1G283000, Prupe.1G284000, Prupe.1G285700, Prupe.1G287000, Prupe.1G290600, Prupe.1G292200, Prupe.1G303500, Prupe.1G303600, Prupe.1G307200, Prupe.1G309900,
Prupe.1G312700, Prupe.1G317400, Prupe.1G321700, Prupe.1G321800, Prupe.1G328300, Prupe.1G333800, Prupe.1G335000, Prupe.1G341200, Prupe.1G343100, Prupe.1G343800, Prupe.1G344900, Prupe.1G345700, Prupe.1G351900, Prupe.1G356700, Prupe.1G356800, Prupe.1G357300, Prupe.1G361800, Prupe.1G362600, Prupe.1G365400, Prupe.1G365500, Prupe.1G369700, Prupe.1G370200, Prupe.1G375600, Prupe.1G376500, Prupe.1G381400,
Prupe.1G395600, Prupe.1G395700, Prupe.1G398300, Prupe.1G399700, Prupe.1G404600, Prupe.1G405000, Prupe.1G406700, Prupe.1G409700, Prupe.1G411900, Prupe.1G415700, Prupe.1G422900, Prupe.1G431700, Prupe.1G435300, Prupe.1G438500, Prupe.1G442600, Prupe.1G447600, Prupe.1G447700, Prupe.1G452400, Prupe.1G454900, Prupe.1G458100, Prupe.1G469800, Prupe.1G471300, Prupe.1G472100, Prupe.1G475200, Prupe.1G481100,
Prupe.1G482000, Prupe.1G482200, Prupe.1G484500, Prupe.1G486000, Prupe.1G487300, Prupe.1G491700, Prupe.1G492100, Prupe.1G494400, Prupe.1G494500, Prupe.1G496100, Prupe.1G496800, Prupe.1G499300, Prupe.1G499700, Prupe.1G502100, Prupe.1G505100, Prupe.1G506000, Prupe.1G507900, Prupe.1G512500, Prupe.1G517900, Prupe.1G522400, Prupe.1G525600, Prupe.1G525800, Prupe.1G526900, Prupe.1G527300, Prupe.1G528000,
Prupe.1G528500, Prupe.1G529400, Prupe.1G530400, Prupe.1G539200, Prupe.1G539700, Prupe.1G544300, Prupe.1G546600, Prupe.1G548400, Prupe.1G553600, Prupe.1G555600, Prupe.1G556000, Prupe.1G557500, Prupe.1G557900, Prupe.1G558100, Prupe.1G561500, Prupe.1G561900, Prupe.1G562400, Prupe.1G566300, Prupe.1G569800, Prupe.1G572600, Prupe.1G573700, Prupe.1G575000, Prupe.1G575800, Prupe.1G580300, Prupe.1G583800,
Prupe.1G586500, Prupe.1G586600, Prupe.2G001400, Prupe.2G004300, Prupe.2G014700, Prupe.2G020100, Prupe.2G022500, Prupe.2G023700, Prupe.2G025300, Prupe.2G026400, Prupe.2G027300, Prupe.2G031900, Prupe.2G032600, Prupe.2G035200, Prupe.2G038500, Prupe.2G038900, Prupe.2G042300, Prupe.2G043300, Prupe.2G043800, Prupe.2G047400, Prupe.2G049600, Prupe.2G052200, Prupe.2G058300, Prupe.2G058600, Prupe.2G058700,
Prupe.2G060300, Prupe.2G061200, Prupe.2G062500, Prupe.2G062600, Prupe.2G063400, Prupe.2G065600, Prupe.2G069000, Prupe.2G073000, Prupe.2G074400, Prupe.2G075800, Prupe.2G077100, Prupe.2G078500, Prupe.2G092100, Prupe.2G093200, Prupe.2G093300, Prupe.2G093400, Prupe.2G094200, Prupe.2G094500, Prupe.2G094900, Prupe.2G096300, Prupe.2G097200, Prupe.2G097300, Prupe.2G101900, Prupe.2G108500, Prupe.2G111800,
Prupe.2G113000, Prupe.2G113800, Prupe.2G115300, Prupe.2G116700, Prupe.2G118600, Prupe.2G119400, Prupe.2G120900, Prupe.2G121500, Prupe.2G121900, Prupe.2G123800, Prupe.2G124100, Prupe.2G127100, Prupe.2G129700, Prupe.2G138100, Prupe.2G139900, Prupe.2G141900, Prupe.2G143600, Prupe.2G146400, Prupe.2G147000, Prupe.2G147100, Prupe.2G149400, Prupe.2G150900, Prupe.2G151500, Prupe.2G152100, Prupe.2G153400,
Prupe.2G158100, Prupe.2G163900, Prupe.2G168400, Prupe.2G178200, Prupe.2G181000, Prupe.2G184000, Prupe.2G185400, Prupe.2G191000, Prupe.2G193700, Prupe.2G194900, Prupe.2G197600, Prupe.2G199200, Prupe.2G199700, Prupe.2G199900, Prupe.2G201800, Prupe.2G205800, Prupe.2G207600, Prupe.2G207900, Prupe.2G209300, Prupe.2G210500, Prupe.2G213600, Prupe.2G214300, Prupe.2G215100, Prupe.2G222400, Prupe.2G222800,
Prupe.2G223200, Prupe.2G223800, Prupe.2G226500, Prupe.2G227600, Prupe.2G228800, Prupe.2G232500, Prupe.2G233200, Prupe.2G239800, Prupe.2G241600, Prupe.2G243900, Prupe.2G246900, Prupe.2G248400, Prupe.2G250700, Prupe.2G252400, Prupe.2G253400, Prupe.2G253500, Prupe.2G254400, Prupe.2G254700, Prupe.2G265900, Prupe.2G266400, Prupe.2G268800, Prupe.2G268900, Prupe.2G270400, Prupe.2G272300, Prupe.2G272400,
Prupe.2G273100, Prupe.2G276200, Prupe.2G276400, Prupe.2G277700, Prupe.2G278400, Prupe.2G281700, Prupe.2G283600, Prupe.2G283800, Prupe.2G289600, Prupe.2G289700, Prupe.2G295400, Prupe.2G296700, Prupe.2G300300, Prupe.2G303000, Prupe.2G304000, Prupe.2G305600, Prupe.2G308700, Prupe.2G312100, Prupe.2G312200, Prupe.2G314000, Prupe.2G314800, Prupe.2G321200, Prupe.2G322400, Prupe.2G326500, Prupe.2G327800,
Prupe.2G328200, Prupe.3G001300, Prupe.3G008200, Prupe.3G013400, Prupe.3G013700, Prupe.3G014400, Prupe.3G014700, Prupe.3G014800, Prupe.3G019600, Prupe.3G021000, Prupe.3G021100, Prupe.3G022300, Prupe.3G024200, Prupe.3G030400, Prupe.3G032200, Prupe.3G033600, Prupe.3G034400, Prupe.3G037200, Prupe.3G037600, Prupe.3G039500, Prupe.3G040300, Prupe.3G043200, Prupe.3G050900, Prupe.3G051400, Prupe.3G053600,
Prupe.3G059300, Prupe.3G061500, Prupe.3G065500, Prupe.3G068400, Prupe.3G068800, Prupe.3G069300, Prupe.3G071100, Prupe.3G071300, Prupe.3G071500, Prupe.3G075200, Prupe.3G075600, Prupe.3G075900, Prupe.3G080200, Prupe.3G081300, Prupe.3G082700, Prupe.3G084000, Prupe.3G084300, Prupe.3G090300, Prupe.3G091200, Prupe.3G092600, Prupe.3G092800, Prupe.3G094100, Prupe.3G095900, Prupe.3G098900, Prupe.3G099100,
Prupe.3G100200, Prupe.3G100600, Prupe.3G100800, Prupe.3G107300, Prupe.3G108900, Prupe.3G119900, Prupe.3G122300, Prupe.3G127200, Prupe.3G127300, Prupe.3G140800, Prupe.3G141600, Prupe.3G143800, Prupe.3G143900, Prupe.3G144800, Prupe.3G145000, Prupe.3G145300, Prupe.3G145800, Prupe.3G147000, Prupe.3G148800, Prupe.3G149500, Prupe.3G155700, Prupe.3G156100, Prupe.3G164700, Prupe.3G167400, Prupe.3G172600,
Prupe.3G173200, Prupe.3G175100, Prupe.3G181100, Prupe.3G182200, Prupe.3G185200, Prupe.3G185700, Prupe.3G186000, Prupe.3G187200, Prupe.3G188200, Prupe.3G189300, Prupe.3G189800, Prupe.3G190100, Prupe.3G190500, Prupe.3G193100, Prupe.3G194200, Prupe.3G196400, Prupe.3G196500, Prupe.3G202700, Prupe.3G202800, Prupe.3G205400, Prupe.3G206000, Prupe.3G209100, Prupe.3G212200, Prupe.3G213200, Prupe.3G219400,
Prupe.3G222500, Prupe.3G236900, Prupe.3G237400, Prupe.3G241800, Prupe.3G242700, Prupe.3G244400, Prupe.3G247300, Prupe.3G248400, Prupe.3G249500, Prupe.3G253300, Prupe.3G256100, Prupe.3G256200, Prupe.3G259400, Prupe.3G260800, Prupe.3G261500, Prupe.3G266700, Prupe.3G268600, Prupe.3G269600, Prupe.3G270000, Prupe.3G273600, Prupe.3G278600, Prupe.3G284600, Prupe.3G284700, Prupe.3G284800, Prupe.3G285800,
Prupe.3G287400, Prupe.3G288500, Prupe.3G299500, Prupe.3G303000, Prupe.3G303700, Prupe.3G304500, Prupe.3G307200, Prupe.3G308900, Prupe.3G311200, Prupe.4G001000, Prupe.4G002300, Prupe.4G012000, Prupe.4G013800, Prupe.4G017900, Prupe.4G022900, Prupe.4G023000, Prupe.4G023800, Prupe.4G027400, Prupe.4G032900, Prupe.4G034200, Prupe.4G037000, Prupe.4G039000, Prupe.4G044800, Prupe.4G045200, Prupe.4G048800,
Prupe.4G051000, Prupe.4G056100, Prupe.4G056500, Prupe.4G063500, Prupe.4G064600, Prupe.4G066000, Prupe.4G068300, Prupe.4G070600, Prupe.4G073900, Prupe.4G074100, Prupe.4G074700, Prupe.4G076900, Prupe.4G077600, Prupe.4G087700, Prupe.4G088700, Prupe.4G101100, Prupe.4G109400, Prupe.4G110500, Prupe.4G113700, Prupe.4G123500, Prupe.4G123900, Prupe.4G129100, Prupe.4G129500, Prupe.4G130600, Prupe.4G130700,
Prupe.4G131100, Prupe.4G135600, Prupe.4G137300, Prupe.4G137500, Prupe.4G140600, Prupe.4G141200, Prupe.4G142100, Prupe.4G144100, Prupe.4G148000, Prupe.4G149900, Prupe.4G150300, Prupe.4G155000, Prupe.4G156200, Prupe.4G156500, Prupe.4G158700, Prupe.4G159100, Prupe.4G161300, Prupe.4G162800, Prupe.4G171500, Prupe.4G171900, Prupe.4G178100, Prupe.4G180400, Prupe.4G182800, Prupe.4G182900, Prupe.4G185400,
Prupe.4G187700, Prupe.4G189200, Prupe.4G189900, Prupe.4G191100, Prupe.4G196500, Prupe.4G196600, Prupe.4G200000, Prupe.4G202500, Prupe.4G203300, Prupe.4G205300, Prupe.4G206100, Prupe.4G208600, Prupe.4G208800, Prupe.4G214300, Prupe.4G214400, Prupe.4G217200, Prupe.4G221100, Prupe.4G223900, Prupe.4G226600, Prupe.4G227000, Prupe.4G229900, Prupe.4G230600, Prupe.4G234100, Prupe.4G235600, Prupe.4G237300,
Prupe.4G237700, Prupe.4G244100, Prupe.4G245400, Prupe.4G246200, Prupe.4G248200, Prupe.4G250000, Prupe.4G251600, Prupe.4G251800, Prupe.4G251900, Prupe.4G254100, Prupe.4G254300, Prupe.4G262900, Prupe.4G263700, Prupe.4G264200, Prupe.4G272800, Prupe.4G274600, Prupe.4G275600, Prupe.4G276200, Prupe.4G278500, Prupe.4G279700, Prupe.4G280700, Prupe.4G283600, Prupe.5G001900, Prupe.5G005300, Prupe.5G013500,
Prupe.5G019600, Prupe.5G019800, Prupe.5G021500, Prupe.5G021600, Prupe.5G024900, Prupe.5G025800, Prupe.5G026200, Prupe.5G030900, Prupe.5G034600, Prupe.5G034900, Prupe.5G035800, Prupe.5G036900, Prupe.5G038500, Prupe.5G040400, Prupe.5G040700, Prupe.5G040900, Prupe.5G043000, Prupe.5G044200, Prupe.5G045500, Prupe.5G045600, Prupe.5G045700, Prupe.5G045900, Prupe.5G046400, Prupe.5G046500, Prupe.5G047800,
Prupe.5G053500, Prupe.5G055100, Prupe.5G055300, Prupe.5G059400, Prupe.5G065600, Prupe.5G069800, Prupe.5G071300, Prupe.5G073600, Prupe.5G074600, Prupe.5G075200, Prupe.5G079700, Prupe.5G081500, Prupe.5G083000, Prupe.5G089800, Prupe.5G093000, Prupe.5G093100, Prupe.5G096600, Prupe.5G098900, Prupe.5G101000, Prupe.5G101700, Prupe.5G106100, Prupe.5G111500, Prupe.5G111600, Prupe.5G112500, Prupe.5G113200,
Prupe.5G116300, Prupe.5G118700, Prupe.5G126800, Prupe.5G129800, Prupe.5G136300, Prupe.5G139400, Prupe.5G139600, Prupe.5G147300, Prupe.5G152500, Prupe.5G153200, Prupe.5G161300, Prupe.5G163500, Prupe.5G167000, Prupe.5G170200, Prupe.5G171100, Prupe.5G172100, Prupe.5G172900, Prupe.5G176000, Prupe.5G178400, Prupe.5G181600, Prupe.5G183500, Prupe.5G184800, Prupe.5G185800, Prupe.5G187700, Prupe.5G190600,
Prupe.5G203900, Prupe.5G205200, Prupe.5G205600, Prupe.5G206600, Prupe.5G206700, Prupe.5G211200, Prupe.5G222400, Prupe.5G222500, Prupe.5G223000, Prupe.5G223300, Prupe.5G227700, Prupe.5G228900, Prupe.5G229400, Prupe.5G233600, Prupe.5G233900, Prupe.5G237700, Prupe.5G239300, Prupe.5G240100, Prupe.5G245600, Prupe.6G008000, Prupe.6G009800, Prupe.6G010900, Prupe.6G013100, Prupe.6G018500, Prupe.6G019900,
Prupe.6G022100, Prupe.6G027700, Prupe.6G028000, Prupe.6G028400, Prupe.6G045000, Prupe.6G052800, Prupe.6G052900, Prupe.6G053100, Prupe.6G058800, Prupe.6G058900, Prupe.6G059300, Prupe.6G060600, Prupe.6G060800, Prupe.6G060900, Prupe.6G062000, Prupe.6G068700, Prupe.6G070700, Prupe.6G073200, Prupe.6G075800, Prupe.6G079900, Prupe.6G081700, Prupe.6G082300, Prupe.6G082400, Prupe.6G083400, Prupe.6G086700,
Prupe.6G088400, Prupe.6G091600, Prupe.6G092400, Prupe.6G093300, Prupe.6G098100, Prupe.6G100100, Prupe.6G105000, Prupe.6G119500, Prupe.6G121300, Prupe.6G121600, Prupe.6G121700, Prupe.6G124500, Prupe.6G124600, Prupe.6G127600, Prupe.6G129800, Prupe.6G131500, Prupe.6G131800, Prupe.6G134400, Prupe.6G134800, Prupe.6G136600, Prupe.6G137300, Prupe.6G142200, Prupe.6G142300, Prupe.6G142400, Prupe.6G143900,
Prupe.6G145000, Prupe.6G149300, Prupe.6G150500, Prupe.6G150800, Prupe.6G151800, Prupe.6G156500, Prupe.6G156600, Prupe.6G157500, Prupe.6G159400, Prupe.6G159500, Prupe.6G161100, Prupe.6G162400, Prupe.6G162700, Prupe.6G167500, Prupe.6G168300, Prupe.6G178600, Prupe.6G179500, Prupe.6G181400, Prupe.6G181600, Prupe.6G182400, Prupe.6G182900, Prupe.6G184900, Prupe.6G187600, Prupe.6G187800, Prupe.6G189800,
Prupe.6G190400, Prupe.6G193000, Prupe.6G193900, Prupe.6G202300, Prupe.6G202400, Prupe.6G209100, Prupe.6G209200, Prupe.6G209300, Prupe.6G211200, Prupe.6G211900, Prupe.6G212100, Prupe.6G213500, Prupe.6G216300, Prupe.6G218500, Prupe.6G219300, Prupe.6G220200, Prupe.6G222300, Prupe.6G227000, Prupe.6G227200, Prupe.6G235600, Prupe.6G242100, Prupe.6G243800, Prupe.6G244500, Prupe.6G248100, Prupe.6G248300,
Prupe.6G249800, Prupe.6G250500, Prupe.6G251900, Prupe.6G254200, Prupe.6G256800, Prupe.6G259800, Prupe.6G263400, Prupe.6G264900, Prupe.6G266700, Prupe.6G267900, Prupe.6G271900, Prupe.6G273300, Prupe.6G283700, Prupe.6G287100, Prupe.6G293400, Prupe.6G294600, Prupe.6G294700, Prupe.6G295900, Prupe.6G305500, Prupe.6G305700, Prupe.6G310900, Prupe.6G311600, Prupe.6G317600, Prupe.6G319200, Prupe.6G321600,
Prupe.6G322800, Prupe.6G323700, Prupe.6G324800, Prupe.6G329500, Prupe.6G331800, Prupe.6G331900, Prupe.6G332800, Prupe.6G336200, Prupe.6G340300, Prupe.6G344800, Prupe.6G346500, Prupe.6G346600, Prupe.6G349000, Prupe.6G349300, Prupe.6G349400, Prupe.6G350900, Prupe.6G352300, Prupe.6G353300, Prupe.6G355000, Prupe.6G357300, Prupe.6G361900, Prupe.6G362100, Prupe.7G001000, Prupe.7G004100, Prupe.7G014500,
Prupe.7G014800, Prupe.7G015900, Prupe.7G016000, Prupe.7G021200, Prupe.7G023400, Prupe.7G025500, Prupe.7G027300, Prupe.7G031800, Prupe.7G035700, Prupe.7G035900, Prupe.7G039100, Prupe.7G039700, Prupe.7G040300, Prupe.7G042600, Prupe.7G045400, Prupe.7G047400, Prupe.7G049000, Prupe.7G050100, Prupe.7G052400, Prupe.7G053800, Prupe.7G054200, Prupe.7G056200, Prupe.7G058100, Prupe.7G061100, Prupe.7G062500,
Prupe.7G062600, Prupe.7G063500, Prupe.7G064800, Prupe.7G065200, Prupe.7G069000, Prupe.7G069300, Prupe.7G069600, Prupe.7G071800, Prupe.7G074100, Prupe.7G078000, Prupe.7G078600, Prupe.7G085600, Prupe.7G085800, Prupe.7G090500, Prupe.7G098900, Prupe.7G100400, Prupe.7G102200, Prupe.7G107600, Prupe.7G108000, Prupe.7G108100, Prupe.7G108200, Prupe.7G109400, Prupe.7G113200, Prupe.7G115100, Prupe.7G119600,
Prupe.7G120900, Prupe.7G122400, Prupe.7G127800, Prupe.7G128800, Prupe.7G132800, Prupe.7G138700, Prupe.7G141100, Prupe.7G141200, Prupe.7G144300, Prupe.7G147900, Prupe.7G148900, Prupe.7G149200, Prupe.7G151000, Prupe.7G154500, Prupe.7G155600, Prupe.7G156800, Prupe.7G166700, Prupe.7G168000, Prupe.7G168400, Prupe.7G168900, Prupe.7G169100, Prupe.7G171400, Prupe.7G174900, Prupe.7G175900, Prupe.7G179900,
Prupe.7G183300, Prupe.7G188300, Prupe.7G191000, Prupe.7G191200, Prupe.7G193000, Prupe.7G194700, Prupe.7G195500, Prupe.7G197600, Prupe.7G201300, Prupe.7G203300, Prupe.7G203800, Prupe.7G204200, Prupe.7G204600, Prupe.7G206700, Prupe.7G211600, Prupe.7G212200, Prupe.7G212700, Prupe.7G215800, Prupe.7G215900, Prupe.7G218000, Prupe.7G230500, Prupe.7G230600, Prupe.7G232100, Prupe.7G233700, Prupe.7G235100,
Prupe.7G236300, Prupe.7G238400, Prupe.7G239500, Prupe.7G240000, Prupe.7G241500, Prupe.7G244600, Prupe.7G245100, Prupe.7G247200, Prupe.7G248600, Prupe.7G252200, Prupe.7G254300, Prupe.7G254900, Prupe.7G255400, Prupe.7G256100, Prupe.7G257000, Prupe.7G260400, Prupe.7G261400, Prupe.7G261700, Prupe.7G266800, Prupe.7G266900, Prupe.7G267900, Prupe.7G268800, Prupe.7G268900, Prupe.8G005900, Prupe.8G008800,
Prupe.8G011000, Prupe.8G011500, Prupe.8G011700, Prupe.8G015200, Prupe.8G015700, Prupe.8G018100, Prupe.8G019000, Prupe.8G019200, Prupe.8G022800, Prupe.8G023300, Prupe.8G024400, Prupe.8G026900, Prupe.8G027200, Prupe.8G027400, Prupe.8G027600, Prupe.8G030800, Prupe.8G032700, Prupe.8G033400, Prupe.8G037300, Prupe.8G039800, Prupe.8G041400, Prupe.8G042000, Prupe.8G042700, Prupe.8G044000, Prupe.8G044800,
Prupe.8G047500, Prupe.8G047600, Prupe.8G048100, Prupe.8G049100, Prupe.8G051100, Prupe.8G053200, Prupe.8G058000, Prupe.8G060000, Prupe.8G064000, Prupe.8G065400, Prupe.8G075100, Prupe.8G080600, Prupe.8G086800, Prupe.8G088300, Prupe.8G089600, Prupe.8G089700, Prupe.8G091900, Prupe.8G095200, Prupe.8G095300, Prupe.8G096500, Prupe.8G096800, Prupe.8G097100, Prupe.8G101000, Prupe.8G106400, Prupe.8G107900,
Prupe.8G108100, Prupe.8G108200, Prupe.8G110200, Prupe.8G111000, Prupe.8G111200, Prupe.8G111400, Prupe.8G115200, Prupe.8G116600, Prupe.8G117000, Prupe.8G119500, Prupe.8G120200, Prupe.8G122000, Prupe.8G125700, Prupe.8G126900, Prupe.8G128300, Prupe.8G130500, Prupe.8G130800, Prupe.8G132100, Prupe.8G136200, Prupe.8G137000, Prupe.8G139400, Prupe.8G140800, Prupe.8G147900, Prupe.8G148300, Prupe.8G148500,
Prupe.8G151500, Prupe.8G152600, Prupe.8G155200, Prupe.8G156100, Prupe.8G157100, Prupe.8G158300, Prupe.8G159000, Prupe.8G160500, Prupe.8G160600, Prupe.8G165000, Prupe.8G165700, Prupe.8G166700, Prupe.8G168400, Prupe.8G172500, Prupe.8G172900, Prupe.8G173400, Prupe.8G178300, Prupe.8G179000, Prupe.8G181600, Prupe.8G181700, Prupe.8G182300, Prupe.8G186800, Prupe.8G187200, Prupe.8G187300, Prupe.8G187500,
Prupe.8G191700, Prupe.8G194400, Prupe.8G195500, Prupe.8G198000, Prupe.8G198500, Prupe.8G200300, Prupe.8G205300, Prupe.8G214500, Prupe.8G215300, Prupe.8G215700, Prupe.8G218800, Prupe.8G219500, Prupe.8G220600, Prupe.8G222500, Prupe.8G225700, Prupe.8G228200, Prupe.8G234200, Prupe.8G235600, Prupe.8G238300, Prupe.8G248600, Prupe.8G252200, Prupe.8G252800, Prupe.8G254900, Prupe.8G255100, Prupe.8G256900,
Prupe.8G258000, Prupe.8G261000, Prupe.8G264400, Prupe.8G264500, Prupe.8G265000, Prupe.8G265100, Prupe.8G268700, Prupe.8G272100, Prupe.I003500, Prupe.I006100
